Cysteine Metabolism in Shimwellia blattae DSM 4481 NBRC 105725
Subsystem of EMBL GEMs Shimwellia blattae DSM 4481 NBRC 105725, a genome-scale metabolic model of Shimwellia blattae DSM 4481 NBRC 105725. It holds 14 reactions and 25 genes.
The model file names no subsystems; reactions are grouped by the subsystem or pathway that their identifiers have in BiGG, VMH, KEGG or MetaCyc, so a group may be only a fragment of its pathway.

1. Alanyl aminopeptidase (cys-gly) (AMPTASECG), EC 3.4.13.18
   Cys-Gly + H2O → L-Cysteine + Glycine  (cytosol)
   Genes: WP_002439584.1 or WP_002441352.1 or WP_002441365.1 or WP_002441775.1 or WP_002444523.1

2. Cysteine synthase  Thiosulfate (AHSERL4), EC 2.5.1.47, 2.5.1.49, 4.2.99.8
   O-Acetyl-L-serine + Reduced thioredoxin + Thiosulfate ⇌ Acetate + L-Cysteine + H+ + Sulfite + Oxidized thioredoxin  (cytosol)

3. Cysteine Desulfhydrase (CYSDS), EC 4.4.1.8
   L-Cysteine + H2O → Hydrogen sulfide + Ammonium + Pyruvate  (cytosol)
   Genes: WP_002443425.1

4. Cysteine synthase (CYSS), EC 2.5.1.65
   O-Acetyl-L-serine + Hydrogen sulfide → Acetate + L-Cysteine + H+  (cytosol)
   Genes: WP_002438948.1 or WP_002441223.1 or WP_002441234.1

5. Cysteine desulfurase (CYSDSF)
   L-Cysteine → L-Alanine + Sulfur  (cytosol)
   Genes: WP_002441365.1

6. Sulfite reductase  NADPH2 (SULR), EC 1.8.1.2
   5 H+ + 3 NADPH + Sulfite → 3 H2O + Hydrogen sulfide + 3 NADP+  (cytosol)
   Genes: WP_002443652.1 or (WP_002442441.1 and WP_002442443.1)

7. D-cysteine desulfhydrase (CYSDDS), EC 4.4.1.15
   D-Cysteine + H2O → Hydrogen sulfide + Ammonium + Pyruvate  (cytosol)
   Genes: WP_002440099.1

8. Sulfate adenyltransferase (SADT2), EC 2.7.7.4
   ATP + GTP + H2O + Sulfate → Adenosine 5'-phosphosulfate + GDP + Phosphate + Diphosphate  (cytosol)
   Genes: WP_014716237.1 or (WP_002442449.1 and WP_002442451.1)

9. Adenylyl-sulfate kinase (ADSK), EC 2.7.1.25
   Adenosine 5'-phosphosulfate + ATP → ADP + H+ + 3'-Phosphoadenylyl sulfate  (cytosol)
   Genes: WP_002441843.1 or WP_002442453.1

10. Phosphoadenylyl-sulfate reductase (thioredoxin) (PAPSR), EC 1.8.4.8
   3'-Phosphoadenylyl sulfate + Reduced thioredoxin → 2 H+ + Adenosine 3',5'-bisphosphate + Sulfite + Oxidized thioredoxin  (cytosol)
   Genes: WP_002441453.1 or WP_002442445.1 or WP_002444149.1 or (WP_002441453.1 and WP_002442445.1) or (WP_002442445.1 and WP_002444149.1)

11. 3',5'-bisphosphate nucleotidase (BPNT), EC 3.1.3.7
   H2O + Adenosine 3',5'-bisphosphate → AMP + Phosphate  (cytosol)
   Genes: WP_002441657.1

12. Phosphoadenylyl-sulfate reductase (glutaredoxin) (PAPSR2), EC 1.8.4.8
   Glutaredoxin (reduced) + 3'-Phosphoadenylyl sulfate → Glutaredoxin (oxidized) + 2 H+ + Adenosine 3',5'-bisphosphate + Sulfite  (cytosol)
   Genes: WP_002440377.1 or WP_002442445.1 or WP_002442621.1 or (WP_002440377.1 and WP_002442445.1) or (WP_002442445.1 and WP_002442621.1)

13. Serine O-acetyltransferase (SERAT), EC 2.3.1.30
   Acetyl-CoA + L-Serine ⇌ O-Acetyl-L-serine + CoA  (cytosol)
   Genes: WP_002442629.1

14. O-acetyl-L-serine sulfhydrylase (SLCYSS), EC 2.5.1.47
   O-Acetyl-L-serine + Thiosulfate → Acetate + S-Sulfo-L-cysteine  (cytosol)
   Genes: WP_002441234.1

Genes: WP_002441843.1, WP_002442453.1, WP_002439584.1, WP_002441352.1, WP_002441365.1, WP_002441775.1, WP_002444523.1, WP_002441657.1, WP_002440099.1, WP_002443425.1, WP_002438948.1, WP_002441223.1, WP_002441234.1, WP_002441453.1, WP_002442445.1, WP_002444149.1, WP_002440377.1, WP_002442621.1, WP_014716237.1, WP_002442449.1, WP_002442451.1, WP_002442629.1, WP_002443652.1, WP_002442441.1, WP_002442443.1